Pathophysiological roles of DUX4 in FSHD1
Organism: Mus musculus. WikiPathways WP5342.
This pathway was inferred from Homo sapiens pathway WP5342.gpml (WP5342_r139906) with a 88.0% conversion rate.
Classified as: regulatory pathway; facioscapulohumeral muscular dystrophy; disease pathway

The transcription factor DUX4 is normally expressed during the 4-cell stage, activating various pathways leading to cleavage. This pathway shows how the abberrant expression of DUX4 in post-embryonic stages leads to several disturbations in skeletal muscle fibers, leading to adverse outcomes such as inflammation, apoptosis, and other processes contributing to facioscapulohumeral muscular dystrophy (FSHD). Low D4Z4 subunit methylation, which is caused either by low amount of D4Z4 subunits combined with a permissive 4q haplotype, or a mutation in genes involved with D4Z4 methylation, results in the expression of DUX4.

How the pathway is wired:
- Adrb2 stimulates cAMP (The β2 Adrenergic Receptor stimulates Adenylyl cyclase to transfrom ATP into cAMP.; PMID 33712050)
- cAMP inhibits [p38 MAPK pathway] (Mechanism unknown; PMID 33712050)
- [p38 MAPK pathway] stimulates Unknown (Most likely a PKA-independent mechanism involved; PMID 33712050)
- Unknown inhibits Duxbl1 [nucleus]
- Duxbl1 [nucleus] inhibits Pax7 [nucleus]
- Duxbl1 [nucleus] stimulates Ret [nucleus]
- Duxbl1 [nucleus] inhibits Myf5 [nucleus]
- Duxbl1 [nucleus] inhibits (Myod1, Myog)
- Duxbl1 [nucleus] stimulates [Wnt signaling] [nucleus]
- Duxbl1 [nucleus] -- [Wnt signaling] [nucleus]
- Duxbl1 [nucleus] stimulates (Fbxo32, Trim63)
- Duxbl1 [nucleus] stimulates Myc [nucleus]
- Duxbl1 [nucleus] stimulates [TNF-A pathway] [nucleus]
- Duxbl1 [nucleus] stimulates dsRNA accumulation [nucleus]
- Duxbl1 [nucleus] stimulates [JNK pathway] [nucleus] (this step stimulates [BMP pathway] [nucleus])
- Duxbl1 [nucleus] inhibits Upf1 [nucleus]
- Duxbl1 [nucleus] inhibits Ppargc1a [nucleus] (PMID 31979100)
- Pax7 [nucleus] stimulates Myogenesis [nucleus]
- Pax7 [nucleus] inhibits Duxbl1 [nucleus]
- Ret [nucleus] stimulates Myogenesis [nucleus]
- Myf5 [nucleus] stimulates Myogenesis [nucleus]
- (Myod1, Myog) stimulates Myogenesis [nucleus]
- [Wnt signaling] [nucleus] stimulates Myc [nucleus]
- Myc [nucleus] stimulates Apoptosis [nucleus]
- (Fbxo32, Trim63) inhibits Myod1 [nucleus] (PMID 22053214)
- (Fbxo32, Trim63) stimulates Protein degradation [nucleus]
- [TNF-A pathway] [nucleus] is converted to Oxidative stress [nucleus]
- Oxidative stress [nucleus] stimulates [P53 pathway] [nucleus]
- Oxidative stress [nucleus] stimulates Apoptosis [nucleus]
- [P53 pathway] [nucleus] stimulates Apoptosis [nucleus]
- dsRNA accumulation [nucleus] inhibits NMD [nucleus]
- dsRNA accumulation [nucleus] stimulates Apoptosis [nucleus]
- NMD [nucleus] inhibits Duxbl1 [nucleus] (NMD targets the DUX4 transcript; PMID 31979100)
- [JNK pathway] [nucleus] stimulates Oxidative stress [nucleus]
- Upf1 [nucleus] stimulates NMD [nucleus]
- Ppargc1a [nucleus] inhibits Oxidative stress [nucleus]
- Ppargc1a [nucleus] stimulates Vegfa [nucleus] (Mechanism independent of HIF pathway; PMID 18288196)
- Vegfa [nucleus] stimulates Angiogenesis [nucleus] (PMID 18288196)
- Permissive 4q haplotype <10 D4Z4 subunits inhibits D4Z4 methylation [nucleus] (Few D4Z4 repeats lead to chromatin relaxation and missing methylation, which leads to transcription; however, there is evidence against clear cutoff at 10 D4Z4 repeats; PMID 31979100, 22053214)
- DNA [nucleus] -> Duxbl1 [nucleus] (transcription/translation)
- H3.X [nucleus] stimulates Duxbl1 [nucleus]
- H3.Y [nucleus] stimulates Duxbl1 [nucleus]
- E2 binds Esr2
- Esr2 inhibits Duxbl1 [nucleus] (Estrogen Receptor-β inhibits DUX4 activity by transporting it to the cytoplasm.; PMID 33712050)
- Ep300 [nucleus] stimulates Duxbl1 [nucleus]
- [BMP pathway] [nucleus] stimulates Cdkn1a [nucleus]
- Cdkn1a [nucleus] stimulates [P53 pathway] [nucleus]

Members (16): Myod1, Ppargc1a, Pax7, Adrb2, Myc, Duxbl1, Cdkn1a, Ep300, Myog, Esr2, Fbxo32, Trim63, Upf1, Ret, Vegfa, Myf5

Compounds: cAMP (CHEBI:17489), E2 (CHEBI:23965)

Linked pathways: p38 MAPK pathway; BMP pathway; Wnt signaling; P53 pathway; TNF-A pathway; JNK pathway
Diagram labels: Cell; Legend; Nucleus; Protein; Pathways; Cellular process; Stimulation; Transcription; Inhibition
Literature for components:
- Pax7: PMID 28935672
- H3.Y: PMID 31722199
- [Wnt signaling]: PMID 25551153, 23821646
- Cdkn1a: PMID 24589735
- Ep300: PMID 31189728
- [TNF-A pathway]: PMID 25551153
- Esr2: PMID 28263188, 29655530
- Upf1: PMID 22622014, 26138914
- H3.X: PMID 31722199
References:
- Kenji Rowel Q. Lim et al. (2020) DUX4 Signalling in the Pathogenesis of Facioscapulohumeral Muscular Dystrophy . PMID 31979100
- Fiorini F et al. (2015) Human Upf1 is a highly processive RNA helicase and translocase with RNP remodelling activities. Nat Commun. PMID 26138914
- Lagirand-Cantaloube J et al. (2009) Inhibition of atrogin-1/MAFbx mediated MyoD proteolysis prevents skeletal muscle atrophy in vivo. PLoS One. PMID 19319192
- Imamachi N et al. (2012) Up-frameshift protein 1 (UPF1): multitalented entertainer in RNA decay. Drug Discov Ther. PMID 22622014
- Teveroni E et al. (2017) Estrogens enhance myoblast differentiation in facioscapulohumeral muscular dystrophy by antagonizing DUX4 activity. J Clin Invest. PMID 28263188
- Mul K et al. (2018) Lifetime endogenous estrogen exposure and disease severity in female patients with facioscapulohumeral muscular dystrophy. Neuromuscul Disord. PMID 29655530
- Bosnakovski, D. et al. (2018) Low level DUX4 expression disrupts myogenesis through deregulation of myogenic gene expression. Sci Rep.
- Bosnakovski, D. et al. (2018) Low level DUX4 expression disrupts myogenesis through deregulation of myogenic gene expression Nature.
- Banerji CR et al. (2015) β-Catenin is central to DUX4-driven network rewiring in facioscapulohumeral muscular dystrophy. J R Soc Interface. PMID 25551153
- Resnick, R et al. (2019) DUX4-Induced Histone Variants H3.X and H3.Y Mark DUX4 Target Genes for Expression https://pubmed.ncbi.nlm.nih.gov/31722199/. PMID 31722199
- Block GJ et al. (2013) Wnt/β-catenin signaling suppresses DUX4 expression and prevents apoptosis of FSHD muscle cells. Hum Mol Genet. PMID 23821646
- Shadle, S.C. et al. (2017) DUX4-induced dsRNA and MYC mRNA stabilization activate apoptotic pathways in human cell models of facioscapulohumeral dystrophy PLOS Genetics.
- Xu, H. et al. (2014) Dux4 induces cell cycle arrest at G1 phase through upregulation of p21 expression https://doi.org/10.1016/j.bbrc.2014.02.105. PMID 24589735
- Vanderplanck C et al. (2011) The FSHD atrophic myotube phenotype is caused by DUX4 expression. PLoS One. PMID 22053214
- Teresa Schätzl et al. (2021) Facioscapulohumeral muscular dystrophy: genetics, gene activation and downstream signalling with regard to recent therapeutic approaches: an update . PMID 33712050
- Zoltan Arany et al. (2008) HIF-independent regulation of VEGF and angiogenesis by the transcriptional coactivator PGC-1alpha . PMID 18288196
- Shadle, S.C. et al. (2017) DUX4-induced dsRNA and MYC mRNA stabilization activate apoptotic pathways in human cell models of facioscapulohumeral dystrophy Plos Genetics.
- Bosnakovski D et al. (2017) The DUX4 homeodomains mediate inhibition of myogenesis and are functionally exchangeable with the Pax7 homeodomain. J Cell Sci. PMID 28935672
- Knopp P et al. (2016) DUX4 induces a transcriptome more characteristic of a less-differentiated cell state and inhibits myogenesis. J Cell Sci. PMID 27744317
- Oliva, J. et al. (2019) Clinically Advanced p38 Inhibitors Suppress DUX4 Expression in Cellular and Animal Models of Facioscapulohumeral Muscular Dystrophy 10.1124/jpet.119.259663. PMID 31189728